AGORA2 Achromobacter xylosoxidans NCTC10807: Naphthalene degradation
Organism: Achromobacter xylosoxidans NCTC10807
3 reactions and 1 gene.

reaction | equation | compartment | EC | gene rule | PMID
HSNOOX: salicylate,NADH:oxygen oxidoreductase | 4-Hydroxymethylsalicylate + 2 H+ + NADH + O2 => 4-Hydroxymethylcatechol + CO2 + H2O + NAD+ | cytosol | 1.14.13.1 | Achromobacter_xylosoxidans_NCTC10807__.RAST.CDS.3348 | -
MCREAOOX: salicylate,NADH:oxygen oxidoreductase | 2 H+ + m-Cresotic acid + NADH + O2 => 4-Methylcatechol + CO2 + H2O + NAD+ | cytosol | 1.14.13.1 | Achromobacter_xylosoxidans_NCTC10807__.RAST.CDS.3348 | -
SNOOX: salicylate,NADH:oxygen oxidoreductase | 3-Methylsalicylate + 2 H+ + NADH + O2 => 3-Methylcatechol + CO2 + H2O + NAD+ | cytosol | 1.14.13.1 | Achromobacter_xylosoxidans_NCTC10807__.RAST.CDS.3348 | -